Regulon: GRMZM2G163054 targets
Species: Zea mays
Database: PlantRegMap
Family: WRKY
Method: promoter scan with the factor's binding motif, no further support

Genes with the motif in their promoter (791):
AC186431.5_FG001, AC187789.3_FG001, AC187899.3_FG002, AC189750.4_FG004, AC191551.3_FG003, AC191691.3_FG011, AC194133.3_FG004, AC194977.2_FG004, AC195135.3_FG002, AC195148.3_FG001, AC195340.3_FG002, AC195785.3_FG004, AC196106.2_FG001, AC197340.3_FG003, AC204641.5_FG003, AC205362.4_FG002, AC206285.3_FG005, AC209169.3_FG007, AC209651.2_FG001, AC213857.4_FG001, AC216886.3_FG001, AC218998.2_FG001, AC220972.3_FG001, AC233945.1_FG003, AC233955.1_FG009,
AC234175.1_FG010, AC234520.1_FG005, AC234524.1_FG005, BA1, CYP92C6, GRMZM2G000127, GRMZM2G000245, GRMZM2G000292, GRMZM2G000353, GRMZM2G000615, GRMZM2G000686, GRMZM2G001097, GRMZM2G001820, GRMZM2G001869, GRMZM2G002100, GRMZM2G002227, GRMZM2G002483, GRMZM2G002548, GRMZM2G002871, GRMZM2G003076, GRMZM2G003488, GRMZM2G003930, GRMZM2G003953, GRMZM2G004459, GRMZM2G004927,
GRMZM2G005304, GRMZM2G005346, GRMZM2G005347, GRMZM2G005835, GRMZM2G005996, GRMZM2G006428, GRMZM2G007372, GRMZM2G007587, GRMZM2G008528, GRMZM2G008607, GRMZM2G008892, GRMZM2G009106, GRMZM2G009928, GRMZM2G010435, GRMZM2G011893, GRMZM2G011915, GRMZM2G012176, GRMZM2G012269, GRMZM2G012611, GRMZM2G012841, GRMZM2G012942, GRMZM2G013456, GRMZM2G013471, GRMZM2G013650, GRMZM2G013730,
GRMZM2G013750, GRMZM2G013773, GRMZM2G013848, GRMZM2G013892, GRMZM2G014069, GRMZM2G014452, GRMZM2G014460, GRMZM2G015100, GRMZM2G015277, GRMZM2G016084, GRMZM2G016189, GRMZM2G016802, GRMZM2G017329, GRMZM2G017636, GRMZM2G017856, GRMZM2G018059, GRMZM2G018813, GRMZM2G019119, GRMZM2G019863, GRMZM2G019986, GRMZM2G020081, GRMZM2G020676, GRMZM2G021436, GRMZM2G021517, GRMZM2G021796,
GRMZM2G022130, GRMZM2G022252, GRMZM2G022308, GRMZM2G022740, GRMZM2G023152, GRMZM2G023163, GRMZM2G023711, GRMZM2G024234, GRMZM2G024350, GRMZM2G025127, GRMZM2G025885, GRMZM2G026189, GRMZM2G026391, GRMZM2G026470, GRMZM2G026523, GRMZM2G027695, GRMZM2G027860, GRMZM2G028547, GRMZM2G028594, GRMZM2G028945, GRMZM2G028955, GRMZM2G029314, GRMZM2G029370, GRMZM2G029731, GRMZM2G029859,
GRMZM2G029951, GRMZM2G030408, GRMZM2G030769, GRMZM2G030850, GRMZM2G031125, GRMZM2G031352, GRMZM2G031523, GRMZM2G031824, GRMZM2G031941, GRMZM2G031954, GRMZM2G032484, GRMZM2G032852, GRMZM2G033356, GRMZM2G033656, GRMZM2G034120, GRMZM2G035168, GRMZM2G035445, GRMZM2G036060, GRMZM2G036070, GRMZM2G036380, GRMZM2G036720, GRMZM2G036980, GRMZM2G037485, GRMZM2G037627, GRMZM2G038338,
GRMZM2G038340, GRMZM2G038463, GRMZM2G038485, GRMZM2G039155, GRMZM2G039445, GRMZM2G039810, GRMZM2G040030, GRMZM2G040207, GRMZM2G040689, GRMZM2G040871, GRMZM2G042074, GRMZM2G042412, GRMZM2G042636, GRMZM2G042797, GRMZM2G043162, GRMZM2G043579, GRMZM2G043843, GRMZM2G044011, GRMZM2G044137, GRMZM2G044493, GRMZM2G044591, GRMZM2G044636, GRMZM2G045706, GRMZM2G045844, GRMZM2G046743,
GRMZM2G046816, GRMZM2G047223, GRMZM2G048154, GRMZM2G048305, GRMZM2G048403, GRMZM2G048910, GRMZM2G048928, GRMZM2G049882, GRMZM2G049913, GRMZM2G050450, GRMZM2G050821, GRMZM2G050925, GRMZM2G051339, GRMZM2G051958, GRMZM2G052507, GRMZM2G053292, GRMZM2G053801, GRMZM2G054048, GRMZM2G054805, GRMZM2G055107, GRMZM2G055154, GRMZM2G055982, GRMZM2G056145, GRMZM2G056247, GRMZM2G056826,
GRMZM2G056849, GRMZM2G057084, GRMZM2G057093, GRMZM2G057176, GRMZM2G057590, GRMZM2G058522, GRMZM2G058930, GRMZM2G059165, GRMZM2G059392, GRMZM2G060106, GRMZM2G060160, GRMZM2G060669, GRMZM2G060967, GRMZM2G061232, GRMZM2G061695, GRMZM2G061790, GRMZM2G062260, GRMZM2G062673, GRMZM2G063263, GRMZM2G063841, GRMZM2G063899, GRMZM2G064330, GRMZM2G064386, GRMZM2G064613, GRMZM2G065044,
GRMZM2G065157, GRMZM2G065298, GRMZM2G065669, GRMZM2G065919, GRMZM2G066107, GRMZM2G066784, GRMZM2G066862, GRMZM2G067379, GRMZM2G067460, GRMZM2G068255, GRMZM2G068519, GRMZM2G068982, GRMZM2G069126, GRMZM2G069676, GRMZM2G069916, GRMZM2G070061, GRMZM2G070451, GRMZM2G070503, GRMZM2G071478, GRMZM2G071518, GRMZM2G072080, GRMZM2G072569, GRMZM2G073942, GRMZM2G074280, GRMZM2G074472,
GRMZM2G075003, GRMZM2G075008, GRMZM2G075122, GRMZM2G075286, GRMZM2G075796, GRMZM2G075828, GRMZM2G075839, GRMZM2G075844, GRMZM2G076798, GRMZM2G076827, GRMZM2G077180, GRMZM2G078090, GRMZM2G078279, GRMZM2G078297, GRMZM2G078412, GRMZM2G078826, GRMZM2G079547, GRMZM2G079596, GRMZM2G079883, GRMZM2G080176, GRMZM2G080450, GRMZM2G080764, GRMZM2G081102, GRMZM2G081140, GRMZM2G082522,
GRMZM2G082564, GRMZM2G082780, GRMZM2G082998, GRMZM2G083111, GRMZM2G083284, GRMZM2G083408, GRMZM2G083755, GRMZM2G084164, GRMZM2G084739, GRMZM2G084791, GRMZM2G085068, GRMZM2G085381, GRMZM2G085630, GRMZM2G085934, GRMZM2G085998, GRMZM2G086906, GRMZM2G087032, GRMZM2G087169, GRMZM2G087513, GRMZM2G088020, GRMZM2G088231, GRMZM2G088880, GRMZM2G089630, GRMZM2G091118, GRMZM2G091302,
GRMZM2G091419, GRMZM2G091782, GRMZM2G092072, GRMZM2G093098, GRMZM2G093323, GRMZM2G093580, GRMZM2G093660, GRMZM2G093716, GRMZM2G093766, GRMZM2G094452, GRMZM2G095628, GRMZM2G095810, GRMZM2G097524, GRMZM2G097981, GRMZM2G098494, GRMZM2G099049, GRMZM2G099160, GRMZM2G099324, GRMZM2G100120, GRMZM2G100931, GRMZM2G101457, GRMZM2G101707, GRMZM2G102163, GRMZM2G102167, GRMZM2G103079,
GRMZM2G103245, GRMZM2G103345, GRMZM2G103740, GRMZM2G103881, GRMZM2G104025, GRMZM2G104070, GRMZM2G104226, GRMZM2G104231, GRMZM2G104258, GRMZM2G104363, GRMZM2G104836, GRMZM2G104938, GRMZM2G104989, GRMZM2G105224, GRMZM2G105438, GRMZM2G105766, GRMZM2G106137, GRMZM2G106631, GRMZM2G106792, GRMZM2G106810, GRMZM2G106899, GRMZM2G107481, GRMZM2G107540, GRMZM2G108057, GRMZM2G108739,
GRMZM2G108847, GRMZM2G109140, GRMZM2G109595, GRMZM2G110141, GRMZM2G110406, GRMZM2G110500, GRMZM2G110584, GRMZM2G112072, GRMZM2G112429, GRMZM2G113073, GRMZM2G113245, GRMZM2G114050, GRMZM2G114131, GRMZM2G114255, GRMZM2G114399, GRMZM2G114952, GRMZM2G115364, GRMZM2G115628, GRMZM2G115705, GRMZM2G116395, GRMZM2G116491, GRMZM2G116750, GRMZM2G117108, GRMZM2G117612, GRMZM2G119812,
GRMZM2G120021, GRMZM2G120076, GRMZM2G120951, GRMZM2G121111, GRMZM2G121309, GRMZM2G121418, GRMZM2G121997, GRMZM2G122479, GRMZM2G122607, GRMZM2G122615, GRMZM2G122706, GRMZM2G122871, GRMZM2G123843, GRMZM2G124313, GRMZM2G124555, GRMZM2G125083, GRMZM2G125138, GRMZM2G125482, GRMZM2G125544, GRMZM2G125669, GRMZM2G126656, GRMZM2G126816, GRMZM2G126928, GRMZM2G127138, GRMZM2G127297,
GRMZM2G128358, GRMZM2G128477, GRMZM2G128876, GRMZM2G128877, GRMZM2G129065, GRMZM2G129150, GRMZM2G129700, GRMZM2G130062, GRMZM2G130477, GRMZM2G130910, GRMZM2G131024, GRMZM2G132273, GRMZM2G132464, GRMZM2G132936, GRMZM2G133793, GRMZM2G134045, GRMZM2G134251, GRMZM2G134517, GRMZM2G134660, GRMZM2G135011, GRMZM2G136262, GRMZM2G136486, GRMZM2G137139, GRMZM2G137308, GRMZM2G137399,
GRMZM2G137584, GRMZM2G138178, GRMZM2G138396, GRMZM2G138505, GRMZM2G138817, GRMZM2G138907, GRMZM2G139035, GRMZM2G139419, GRMZM2G139517, GRMZM2G139574, GRMZM2G140909, GRMZM2G141202, GRMZM2G141205, GRMZM2G141208, GRMZM2G141784, GRMZM2G141859, GRMZM2G142111, GRMZM2G142502, GRMZM2G142776, GRMZM2G143128, GRMZM2G143462, GRMZM2G143655, GRMZM2G144042, GRMZM2G144282, GRMZM2G144483,
GRMZM2G145123, GRMZM2G145437, GRMZM2G145633, GRMZM2G145958, GRMZM2G146234, GRMZM2G146267, GRMZM2G146945, GRMZM2G147196, GRMZM2G147459, GRMZM2G147603, GRMZM2G148026, GRMZM2G148194, GRMZM2G148561, GRMZM2G148586, GRMZM2G148709, GRMZM2G148924, GRMZM2G149708, GRMZM2G149775, GRMZM2G150084, GRMZM2G150167, GRMZM2G150260, GRMZM2G150484, GRMZM2G150631, GRMZM2G150729, GRMZM2G150915,
GRMZM2G151124, GRMZM2G151249, GRMZM2G151564, GRMZM2G153138, GRMZM2G153332, GRMZM2G154059, GRMZM2G154209, GRMZM2G154839, GRMZM2G155422, GRMZM2G155546, GRMZM2G155935, GRMZM2G155974, GRMZM2G156490, GRMZM2G156794, GRMZM2G157269, GRMZM2G157298, GRMZM2G157316, GRMZM2G157364, GRMZM2G158130, GRMZM2G158197, GRMZM2G159034, GRMZM2G159094, GRMZM2G159171, GRMZM2G159924, GRMZM2G159975,
GRMZM2G160770, GRMZM2G161102, GRMZM2G161728, GRMZM2G162052, GRMZM2G162145, GRMZM2G162251, GRMZM2G162668, GRMZM2G162754, GRMZM2G162988, GRMZM2G163008, GRMZM2G163043, GRMZM2G163843, GRMZM2G164141, GRMZM2G164470, GRMZM2G164743, GRMZM2G165629, GRMZM2G165633, GRMZM2G165894, GRMZM2G166330, GRMZM2G166537, GRMZM2G166877, GRMZM2G167554, GRMZM2G167863, GRMZM2G167999, GRMZM2G168115,
GRMZM2G168252, GRMZM2G168332, GRMZM2G168957, GRMZM2G169688, GRMZM2G170262, GRMZM2G171036, GRMZM2G171349, GRMZM2G171400, GRMZM2G171408, GRMZM2G172101, GRMZM2G172192, GRMZM2G172320, GRMZM2G173404, GRMZM2G173763, GRMZM2G174147, GRMZM2G174370, GRMZM2G175089, GRMZM2G175272, GRMZM2G175827, GRMZM2G178616, GRMZM2G178817, GRMZM2G178945, GRMZM2G179715, GRMZM2G180065, GRMZM2G180384,
GRMZM2G180979, GRMZM2G300692, GRMZM2G300995, GRMZM2G302891, GRMZM2G303161, GRMZM2G303631, GRMZM2G306679, GRMZM2G306727, GRMZM2G308189, GRMZM2G308752, GRMZM2G311036, GRMZM2G312944, GRMZM2G313707, GRMZM2G314656, GRMZM2G317426, GRMZM2G317652, GRMZM2G318010, GRMZM2G319445, GRMZM2G319786, GRMZM2G322413, GRMZM2G323672, GRMZM2G323679, GRMZM2G324705, GRMZM2G325008, GRMZM2G326226,
GRMZM2G326328, GRMZM2G326677, GRMZM2G327189, GRMZM2G327263, GRMZM2G328908, GRMZM2G329144, GRMZM2G336225, GRMZM2G337514, GRMZM2G337881, GRMZM2G340807, GRMZM2G342856, GRMZM2G343767, GRMZM2G344047, GRMZM2G345667, GRMZM2G345725, GRMZM2G345840, GRMZM2G348509, GRMZM2G349062, GRMZM2G349243, GRMZM2G353250, GRMZM2G353276, GRMZM2G353957, GRMZM2G355319, GRMZM2G355574, GRMZM2G357296,
GRMZM2G358791, GRMZM2G359038, GRMZM2G359234, GRMZM2G359322, GRMZM2G359986, GRMZM2G360615, GRMZM2G362883, GRMZM2G362960, GRMZM2G363066, GRMZM2G364127, GRMZM2G364851, GRMZM2G365282, GRMZM2G366130, GRMZM2G367438, GRMZM2G369792, GRMZM2G370026, GRMZM2G376595, GRMZM2G376905, GRMZM2G377889, GRMZM2G379563, GRMZM2G380518, GRMZM2G382914, GRMZM2G383168, GRMZM2G383234, GRMZM2G383240,
GRMZM2G384327, GRMZM2G386440, GRMZM2G387076, GRMZM2G388595, GRMZM2G390429, GRMZM2G390475, GRMZM2G391908, GRMZM2G394876, GRMZM2G395375, GRMZM2G395569, GRMZM2G398089, GRMZM2G398275, GRMZM2G399359, GRMZM2G402239, GRMZM2G403407, GRMZM2G403789, GRMZM2G406672, GRMZM2G411956, GRMZM2G414844, GRMZM2G416142, GRMZM2G416817, GRMZM2G417402, GRMZM2G417525, GRMZM2G417905, GRMZM2G418749,
GRMZM2G419436, GRMZM2G419844, GRMZM2G423337, GRMZM2G426046, GRMZM2G426213, GRMZM2G430052, GRMZM2G430526, GRMZM2G430600, GRMZM2G431156, GRMZM2G437314, GRMZM2G437435, GRMZM2G438121, GRMZM2G438386, GRMZM2G438704, GRMZM2G438755, GRMZM2G439116, GRMZM2G439988, GRMZM2G442551, GRMZM2G444623, GRMZM2G445100, GRMZM2G445634, GRMZM2G446047, GRMZM2G447569, GRMZM2G447791, GRMZM2G448344,
GRMZM2G448633, GRMZM2G449355, GRMZM2G450807, GRMZM2G450822, GRMZM2G450863, GRMZM2G451325, GRMZM2G453347, GRMZM2G454334, GRMZM2G454797, GRMZM2G459104, GRMZM2G459432, GRMZM2G459811, GRMZM2G461808, GRMZM2G462081, GRMZM2G462417, GRMZM2G463577, GRMZM2G465046, GRMZM2G466044, GRMZM2G466938, GRMZM2G467263, GRMZM2G468535, GRMZM2G469304, GRMZM2G469380, GRMZM2G469771, GRMZM2G470010,
GRMZM2G470438, GRMZM2G472671, GRMZM2G473310, GRMZM2G473709, GRMZM2G474459, GRMZM2G477019, GRMZM2G479112, GRMZM2G481052, GRMZM2G481163, GRMZM2G504023, GRMZM2G521844, GRMZM2G534888, GRMZM2G538544, GRMZM2G539955, GRMZM2G557123, GRMZM2G564101, GRMZM2G564932, GRMZM2G565441, GRMZM2G578155, GRMZM2G702113, GRMZM2G702256, GRMZM2G702345, GRMZM2G702422, GRMZM2G702783, GRMZM2G703104,
GRMZM2G703185, GRMZM2G703354, GRMZM2G703490, GRMZM2G703656, GRMZM5G802875, GRMZM5G803812, GRMZM5G806268, GRMZM5G810393, GRMZM5G811192, GRMZM5G812272, GRMZM5G815077, GRMZM5G816691, GRMZM5G820904, GRMZM5G824201, GRMZM5G828229, GRMZM5G828387, GRMZM5G830269, GRMZM5G832229, GRMZM5G833699, GRMZM5G835276, GRMZM5G835677, GRMZM5G836162, GRMZM5G837822, GRMZM5G838435, GRMZM5G838579,
GRMZM5G839812, GRMZM5G848550, GRMZM5G851405, GRMZM5G853305, GRMZM5G853479, GRMZM5G854710, GRMZM5G856067, GRMZM5G858784, GRMZM5G861269, GRMZM5G865595, GRMZM5G866334, GRMZM5G866832, GRMZM5G866940, GRMZM5G866947, GRMZM5G867390, GRMZM5G868101, GRMZM5G868683, GRMZM5G868908, GRMZM5G872399, GRMZM5G874562, GRMZM5G877259, GRMZM5G877941, GRMZM5G878913, GRMZM5G886765, GRMZM5G886969,
GRMZM5G887077, GRMZM5G892308, GRMZM5G892642, GRMZM5G897795, GRMZM5G899202, GRMZM6G404540, GRMZM6G412501, GRMZM6G451610, GRMZM6G477257, GRMZM6G617209, GRMZM6G644461, GRMZM6G735128, GRMZM6G933659, IDI2, MIR398b, ORRM1
